L-methionine biosynthesis via de novo pathway in Rhodovulum bhavnagarense

Class: Amino-acid biosynthesis. Proteins placed by automatic annotation (unreviewed entries).

Sub-pathway: L-homocysteine from O-succinyl-L-homoserine
Step 1 of 1. Genes: metZ (EV663_10851, A0A4R2RD02)
  O-succinyl-L-homoserine + hydrogen sulfide = L-homocysteine + succinate [RHEA:27826]

Sub-pathway: L-homoserine from L-aspartate
Step 1 of 3: aspartate kinase (EC 2.7.2.4). Genes: EV663_101131 (A0A4R2RSJ5)
  L-aspartate + ATP = 4-phospho-L-aspartate + ADP [RHEA:23776]
Step 2 of 3: aspartate-semialdehyde dehydrogenase (EC 1.2.1.11). Genes: asd (EV663_11419, A0A4R2RB14)
  L-aspartate 4-semialdehyde + phosphate + NADP(+) = 4-phospho-L-aspartate + NADPH + H(+) [RHEA:24284]

Sub-pathway: O-acetyl-L-homoserine from L-homoserine
Step 1 of 1: homoserine O-acetyltransferase (EC 2.3.1.31). Genes: metAA (EV663_10956, A0A4R2RB59)
  L-homoserine + acetyl-CoA = O-acetyl-L-homoserine + CoA [RHEA:13701]

Not placed at a step:
Other members. Genes: EV663_10849 (A0A4R2RBI1)
